Carbohydrate-active enzymes of one genome, by CAZy family (JGI protein ids).
Glycoside Hydrolases (GH) in 275 proteins; GlycosylTransferases (GT) in 108 proteins; Polysaccharide Lyases (PL) in 12 proteins; Carbohydrate Esterases (CE) in 31 proteins; Auxiliary Activitys (AA) in 57 proteins; Carbohydrate-Binding Modules (CBM) in 40 proteins

GH1
  57130
  81492
  78684
  68783
  45617
  35094
GH2
  85709
  71684
GH3
  73234
  43093
  76663
  54810
  74623
  46272
  55328
  71080
  78957
  67381
  47567
  81504
  74614
  73552
  49461
  49880
  79094
  47140
  68539
  37967
GH5
  82328
  84920
  54915
  68836
  53772
  44446
  52850
  65564
  63398
  46174
  36176
  56400
  9223
  69250
  64265
  24311
  56589
  76405
  75001
  58431
GH6
  11199
  53024
GH7
  52927
  60777
GH10
  62575
  86530
  42734
GH11
  86527
  50521
  67330
  41423
  33653
GH12
  86462
  56823
GH13
  78697
  38983
  80144
  61649
  77076
  45515
  36188
  42741
  72362
  44317
  17850
GH13+CBM20
  36803
GH13+GH133
  79254
GH13+GT5
  61172
  36296
  44178
GH15
  49414
GH15+CBM20
  68960
GH16
  85194
  12761
  25020
  78137
  83965
  30465
  42340
  43627
  41576
  67035
  37632
  58300
  83355
  83791
  69051
  35284
  68528
  76593
  23483
  39336
GH17
  68661
  51813
  45536
  39891
  55774
GH18
  17163
  33218
  48396
  55971
  80449
  18320
  71986
GH20
  54157
GH27
  58353
  77107
GH27+CBM35
  71191
GH27+CBMnc
  36485
GH28
  36689
  66779
  48856
  84558
  62277
  85206
  36185
  75626
  47384
GH29
  56645
GH30
  40417
GH31
  71116
  62273
  62322
  85026
  58398
  49212
  40359
GH32
  68570
  81549
  36482
  43092
  77255
GH35
  75071
  46798
  80957
  67888
GH36
  39818
  60172
GH37
  69468
GH38
  68611
GH39
  39144
GH43
  14508
  9855
  57297
  75812
  38365
  76400
  56864
  85794
  70143
  51867
  30082
  46275
  32941
  45688
  42740
  46712
  54839
GH43+CBM6
  39683
GH43+CBM91
  71387
  76701
  61630
GH43+CBMnc
  57663
GH43+GH43
  47526
GH45
  54785
  71900
  20241
GH47
  48595
  55668
  84579
  56484
  36481
  47065
  37570
GH49
  70284
GH51
  18234
  39656
  74314
  86604
  27650
GH53
  75565
  46125
GH54+CBM42
  55814
  64706
GH55
  10406
  70074
  77084
  68974
GH55+GH18
  80126
GH62
  42140
GH63
  67948
GH64
  49476
  74068
GH65+CBMnc
  39862
GH67
  86128
GH71
  27569
  63085
GH72
  53276
  45284
  75181
  65247
  43609
GH72+CBM43
  86611
  67398
GH76
  82156
  61094
  47886
  60546
  57157
  40664
  52592
  41353
  82064
GH78
  55204
  36382
  86603
  68512
  73935
  66752
  36205
  49148
  55817
  76919
  72516
GH79
  73610
  34712
  43509
GH81
  71030
GH88
  58487
GH92
  45160
GH93
  67536
  72527
GH95
  55879
GH105
  71182
  69521
GH114
  47506
GH115
  54540
GH125
  50561
  85270
GH127
  38414
GH128
  49407
  53954
  62160
  66913
  47469
  32545
GH131
  82994
GH132
  61097
GH135
  47112
  52362
GH142
  59324
GH152
  37141
GH154
  43920
  58458
GHnc
  69067
  36559
  55507
  42496
GT1
  63171
  11013
  41337
  40161
  11829
  38192
  85470
  59186
  37962
  18120
GT2
  62425
  39095
  46654
  78504
  65900
  60402
  56724
  36805
  38934
  84649
  69544
  11643
  43057
  53254
  84158
  37465
  53789
GT3
  41451
GT4
  47179
  58940
  77483
  40485
  81468
GT8
  17024
  12350
  52998
  27901
  82844
  84100
  57214
  15428
GT15
  16511
  79224
  67913
  42907
GT20
  83266
  64789
  60098
GT21
  42552
GT22
  61859
  23071
  78579
  46080
GT24
  49561
GT32
  35211
  86237
  61863
GT33
  59258
GT34
  40001
  67005
GT35
  51203
GT39
  82618
  58234
  37469
  68366
GT41
  53232
GT48
  85624
GT50
  43503
GT57
  48804
  39858
GT58
  75594
GT59
  10729
GT62
  43019
  53771
  50002
  67621
GT66
  84531
GT69
  35984
GT71
  38072
  54911
  36153
  75293
  31277
GT76
  41843
GT90
  78919
  38891
  54938
  80004
GTnc
  16138
  18050
  43293
  58000
  14405
  48848
  42452
  41442
  10352
  29959
  70430
  76437
  40875
  73496
  32496
  68450
  77137
PL1
  35332
  55435
  64170
  58939
  82359
PL3
  47103
  72463
PL4
  65769
  38553
  73128
  74952
PL26
  84719
CE1
  53689
  53764
  74263
  45674
CE4
  79137
  56020
  58154
CE5
  53858
  31326
  54013
  38667
  75996
  76758
  46101
  64149
  35773
CE8
  84914
  72252
CE8+CE8+CE8+CE8
  50966
CE9
  56416
  40694
CE12
  76708
  50976
CE15
  64151
CE16
  38932
  43121
CEnc
  57010
  73329
  75581
AA1
  55365
  52026
  71208
  67889
  59119
  29547
  56517
  35355
  73261
  75904
AA1+AA1
  73564
AA2
  75083
  54334
  8913
  42018
  71487
AA3
  68231
  79705
  43273
  61579
  53586
  43322
  36269
  41749
  79667
  35673
  17587
  47096
  55717
  80589
  45521
  80096
  68395
  86588
  48709
  86500
  50262
  47358
  46246
  69804
AA4
  69537
AA5
  77377
AA6
  37482
AA8+AA3+CBM1
  80785
AA9
  9853
  29246
  78783
  60776
AA9+CBM1
  25226
AA9+CBM18
  73002
AA11
  49674
  12732
  47498
AA12
  75971
AA16
  10522
CBM1+GH10
  34948
CBM1+GH5
  53433
  86131
CBM4+GH9
  79768
CBM18
  40913
  69049
  83960
CBM18+CBM18+CBM18+AA5
  52481
CBM18+CE4+CBM18+CBM18
  57595
CBM18+GH16
  75682
CBM20
  80329
CBM21
  52403
CBM21+GH15
  69522
CBM48
  11448
  78313
CBM48+GH13
  38437
CBM50
  11547
  55080
CBM52
  46033
CBM63
  84594
  60609
CBM87+CE18
  47491
CBMnc
  10536

The entry described above is Aureobasidium pullulans var. namibiae (Aurpu_var_nam1).